Proline degradation in Prescottella equi DSSKP-R-001

Genome GCF_003013675.1 (Actinomycetota); 2 of 2 orthologous groups present.

- AdhE, Succinate-semialdehyde dehydrogenase (COG1012; EC 1.2.1.16): C7H75_RS00435 (WP_258013573.1, 531 aa), C7H75_RS00470 (WP_022593295.1, 492 aa), C7H75_RS01965 (WP_005516059.1, 511 aa), C7H75_RS02540 (WP_084961615.1, 491 aa), C7H75_RS02680 (WP_005515860.1, 487 aa), C7H75_RS06520 (WP_175271891.1, 483 aa), C7H75_RS07800 (WP_064077486.1, 490 aa), C7H75_RS08010 (WP_005514486.1, 549 aa), C7H75_RS09555 (WP_106851285.1, 501 aa), C7H75_RS10420 (WP_005513827.1, 525 aa), C7H75_RS13430 (WP_106851456.1, 487 aa), C7H75_RS17810 (WP_106851655.1, 509 aa), C7H75_RS18790 (WP_005518334.1, 497 aa), C7H75_RS18830 (WP_005518324.1, 507 aa), C7H75_RS19205 (WP_005518215.1, 498 aa), C7H75_RS21245 (WP_013417244.1, 482 aa), C7H75_RS21670 (WP_106851818.1, 486 aa), C7H75_RS22705 (WP_005517093.1, 478 aa), C7H75_RS23550 (WP_022598502.1, 486 aa)
  (1) succinate semialdehyde + NADP(+) + H2O = succinate + NADPH + 2 H(+). (2) succinate semialdehyde + NAD(+) + H2O = succinate + NADH + 2 H(+)
- PutA, Proline dehydrogenase (COG0506; EC 1.5.5.2): C7H75_RS08015 (WP_069856076.1, 322 aa)
  L-proline + a quinone = (S)-1-pyrroline-5-carboxylate + a quinol + H(+)
